Organism: Vanilla planifolia
Source: MapMan bin assignment (PLAZA 5.0)

Genes assigned to this bin (1):
- HPP92_015726

MapMan bin: Chromatin organisation > nucleosome remodeling > other chromatin remodeling activities > SSO1653-like group > chromatin remodeling factor (Mot1)
Identifier: 12.4.8.2.2
Parent bin: Chromatin organisation > nucleosome remodeling > other chromatin remodeling activities > SSO1653-like group
